Complement and coagulation cascades - Antechinus flavipes (yellow-footed antechinus)
KEGG pathway afz04610
Organism: Antechinus flavipes (yellow-footed antechinus) (Eukaryotes > Animals > Mammals > other Metatheria)
The steps and any description are KEGG's general ones. This genome's genes are matched to them by orthology.
Class: Organismal Systems > Immune system

The complement system is a proteolytic cascade in blood plasma and a mediator of innate immunity, a nonspecific defense mechanism against pathogens. There are three pathways of complement activation: the classical pathway, the lectin pathway, and the alternative pathway. All of these pathways generate a crucial enzymatic activity that, in turn, generates the effector molecules of complement. The main consequences of complement activation are the opsonization of pathogens, the recruitment of inflammatory and immunocompetent cells, and the direct killing of pathogens. Blood coagulation is another series of proenzyme-to-serine protease conversions, culminating the formation of thrombin, the enzyme responsible for the conversion of soluble fibrinogen to the insoluble fibrin clot. Protease-activated receptors, such as those activated by thrombin, are members of G protein-coupled receptors and function as a mediator of innate immunity. The kallikrein-kinin system is an endogenous metabolic cascade, triggering of which results in the release of vasoactive kinins (bradykinin-related peptides). Kinin peptides are implicated in many physiological and pathological processes including the regulation of blood pressure and sodium homeostasis, inflammatory processes, and the cardioprotective effects of preconditioning.

Interactions and regulation (reference wiring, genes placed by orthology):
* F7 activates Coagulation factor VIIa.
* C3 activates Complement C3(H2O).
* The complex of Complement C3(H2O) + CFD activates Complement C3(H2O)/Complement factor Bb.
* Complement C3(H2O)/Complement factor Bb activates C3.
* C3 activates Complement component 3b.
* SERPINC1/127549940 [SERPINA5] inhibits Coagulation factor IXa.
* The complex of Coagulation factor IXa + Coagulation factor VIIIa activates F10.
* F10 activates Coagulation factor Xa.
* The complex of VWF + F8 activates Coagulation factor VIIIa.
* SERPINC1/SERPING1 inhibits Coagulation factor XIa, Coagulation factor XIIa and Plasma kallikrein.
* Coagulation factor XIIa activates KLKB1.
* KLKB1 activates Plasma kallikrein.
* Plasma kallikrein activates F12, KNG1 and PLG.
* F12 activates Coagulation factor XIIa.
* KNG1 activates Bradykinin.
* Bradykinin activates BDKRB1/BDKRB2.
* PLG activates Plasmin.
* Plasmin activates C3 and C5.
* C3 activates C3a anaphylatoxin.
* C3a anaphylatoxin activates C3AR1.
* C5 activates Complement component 5b and C5a anaphylatoxin.
* C5a anaphylatoxin activates C5AR1.
* Coagulation factor XIa activates F9.
* F9 activates Coagulation factor IXa.
* SERPING1 inhibits C1R/C1S and the complex of MBL2/127551850 [MBL]/127551852 [MBL] + MASP1.
* C1R/C1S activates 127561083 [C4] and C2.
* 127561083 [C4] activates Complement component 4b/Complement component 2a.
* Complement component 4b/Complement component 2a activates C3.
* C2 activates Complement component 4b/Complement component 2a.
* The complex of MBL2/127551850 [MBL]/127551852 [MBL] + MASP1 activates 127561083 [C4] and C2.
* CFD activates the complex of Complement C3(H2O) + CFB.
* TFPI inhibits Coagulation factor VIIa and Coagulation factor Xa.
* The complex of F3 + Coagulation factor VIIa activates F10.
* The complex of Coagulation factor Xa + Coagulation factor Va activates F2.
* F2 activates Thrombin.
* Thrombin activates FGA/FGB/FGG, F13A1/F13B, F2R, F2RL2/F2RL3, CPB2, C3 and C5.
* F13A1/F13B activates Coagulation factor XIIIa.
* CPB2 inhibits Plasmin.
* FGA/FGB/FGG activates Fibrin.
* F5 activates Coagulation factor Va.
* 127549940 [SERPINA5] inhibits APC.
* APC inhibits SERPINE1/SERPINE2/127549940 [SERPINA5].
* APC activates F2R.
* SERPINE1/SERPINE2/127549940 [SERPINA5] inhibits PLAT and PLAU.
* PLAU activates PLG and PLAUR.
* PLAT activates PLG.
* The complex of Complement component 3b + CFD activates Complement component 3b/Complement factor Bb.
* Complement component 3b/Complement factor Bb activates C3.
* CFD activates the complex of Complement component 3b + CFB.
* SERPINC1/127549940 [SERPINA5] inhibits Coagulation factor Xa.
* The complex of Thrombin + THBD + PROCR activates PROC.
* PROC activates APC.
* The complex of APC + PROS1 inhibits Coagulation factor Va and Coagulation factor VIIIa.
* 127539205 [A2M] inhibits PLAU.
* SERPING1/127549947 [SERPINA1] inhibits PLAU.
* The complex of C4BPB/127562615 [C4BPA] + CFI activates Complement component 4b.
* Complement component 4b/Complement component 2a/Complement component 3b activates C5.
* Complement component 3b/Complement factor Bb activates C5.
* The complex of CFI + 127562765 [CFH]/127562612 [CR1] activates Complement component 3b.
* Complement component 3b activates VSIG4 and 127562612 [CR1].
* SERPINC1 group (SERPINC1, SERPIND1, SERPINE2, 127549940 [SERPINA5]) inhibits Thrombin.
* 127539205 [A2M] inhibits Thrombin.
* 127539205 [A2M] inhibits Plasmin.
* SERPINF2 group (SERPINF2, SERPINE2, SERPING1, 127549947 [SERPINA1]) inhibits Plasmin.
* The complex of CFI + 127562612 [CR1] activates Complement iC3b.
* Complement iC3b activates VSIG4, 127562612 [CR1], ITGB2/127561135 [ITGAM] and ITGAX/ITGB2.
* CLU inhibits Complement component 5b.
* VTN inhibits the complex of C6 group (C6, C7, C8A, C8G, C9) + Complement component 5b.

Genes:
* CPB2 (127557042): carboxypeptidase B2 [K01300; EC 3.4.17.20]
* F2 (127540431): coagulation factor II (thrombin) [K01313; EC 3.4.21.5]
* F10 (127553486): coagulation factor X [K01314; EC 3.4.21.6]
* PLG (127562391): plasminogen [K01315; EC 3.4.21.7]
* F7 (127553485): coagulation factor VII [K01320; EC 3.4.21.21]
* F9 (127542449): coagulation factor IX (Christmas factor) [K01321; EC 3.4.21.22]
* KLKB1 (127541438): plasma kallikrein [K01324; EC 3.4.21.34]
* F12 (127550286): coagulation factor XII (Hageman factor) [K01328; EC 3.4.21.38]
* C1R (127564331): complement C1r subcomponent [K01330; EC 3.4.21.41]
* C1S (127564067): complement C1s subcomponent [K01331; EC 3.4.21.42]
* C2 (127561087): complement component 2 [K01332; EC 3.4.21.43]
* CFI (127540208): complement factor I [K01333; EC 3.4.21.45]
* CFD (127545085): complement factor D [K01334; EC 3.4.21.46]
* CFB (127561088): complement factor B [K01335; EC 3.4.21.47]
* PLAT (127548271): tissue plasminogen activator [K01343; EC 3.4.21.68]
* PROC (127557219): protein C (activated) [K01344; EC 3.4.21.69]
* PLAU (127551905): urokinase plasminogen activator [K01348; EC 3.4.21.73]
* KNG1 (127558388): kininogen [K03898]
* F8 (127542945): coagulation factor VIII [K03899]
* VWF (127539006): von Willebrand factor [K03900]
* F3 (127559489): tissue factor [K03901]
* F5 (127562927): coagulation factor V (labile factor) [K03902]
* FGA (127541400): fibrinogen alpha chain [K03903]
* FGB (127540314): fibrinogen beta chain [K03904]
* FGG (127540392): fibrinogen gamma chain [K03905]
* F13B (127562764): coagulation factor XIII B polypeptide [K03906]
* THBD (127548428): thrombomodulin [K03907]
* PROS1 (127553575): protein S [K03908]
* TFPI (127554486): tissue factor pathway inhibitor [K03909]
* 127539205: alpha-2-macroglobulin-like isoform X1 [K03910]
* SERPINC1 (127562886): antithrombin III [K03911]
* SERPIND1 (127545781): heparin cofactor II [K03912]
* 127549940: protein C inhibitor [K03913]
* F2R (127558722): coagulation factor II (thrombin) receptor [K03914]
* BDKRB1 (127546493): bradykinin receptor B1 [K03915]
* BDKRB2 (127546496): bradykinin receptor B2 [K03916]
* F13A1 (127544205): coagulation factor XIII A1 polypeptide [K03917; EC 2.3.2.13]
* SERPINE1 (127560959): plasminogen activator inhibitor 1 [K03982]
* SERPINF2 (127558835): alpha-2-antiplasmin [K03983]
* 127549947: alpha-1-antitrypsin [K03984]
* PLAUR (127556415): urokinase plasminogen activator surface receptor isoform X1 [K03985]
* 127561083: complement component 4 [K03989]
* C3 (127544864): complement C3 [K03990]
* MBL2 (127551848): mannose-binding protein C [K03991]
* 127551850: pulmonary surfactant-associated protein D-like [K03991]
* 127551852: pulmonary surfactant-associated protein D-like [K03991]
* MASP1 (127556964): mannan-binding lectin serine protease 1 [K03992; EC 3.4.21.-]
* C5 (127550531): complement component 5 [K03994]
* C6 (127544428): complement component 6 [K03995]
* C7 (127556860): complement component 7 [K03996]
* C8A (127563254): complement component 8 subunit alpha [K03997]
* C8G (127549122): complement component 8 subunit gamma [K03999]
* C9 (127544403): complement component 9 [K04000]
* SERPING1 (127541920): C1 inhibitor [K04001]
* 127562615: complement component 4 binding protein alpha [K04002]
* C4BPB (127562621): complement component 4 binding protein beta [K04003]
* 127562765: complement factor H [K04004]
* CD55 (127562613): complement decay-accelerating factor isoform X1 [K04006]
* C3AR1 (127564812): C3a anaphylatoxin chemotactic receptor [K04009]
* C5AR1 (127556252): C5a anaphylatoxin chemotactic receptor 1 isoform X1 [K04010]
* 127562612: LOW QUALITY PROTEIN: complement receptor type 1-like [K04011]
* F2RL2 (127558748): coagulation factor II (thrombin) receptor-like 2 [K04235]
* F2RL3 (127543492): coagulation factor II (thrombin) receptor-like 3 [K04236]
* VTN (127558934): vitronectin [K06251]
* 127561135: integrin alpha-M-like [K06461]
* ITGAX (127561139): LOW QUALITY PROTEIN: integrin alpha-X [K06462]
* ITGB2 (127562511): integrin beta-2 isoform X1 [K06464]
* PROCR (127550353): endothelial protein C receptor [K06557]
* SERPINE2 (127553043): glia-derived nexin [K16643]
* CLU (127548800): clusterin [K17252]
* VSIG4 (127542513): V-set and immunoglobulin domain-containing protein 4 [K19822]
* ADTRP (127544168): androgen-dependent TFPI-regulating protein [K29010]
